Molybdopterin biosynthesis in Shewanella sediminis HAW-EB3

Class: Cofactor biosynthesis. Proteins placed by automatic annotation (unreviewed entries).

Member: molybdopterin synthase (EC 2.8.1.12). Genes: Ssed_4398 (A8G1M7)
  2 [molybdopterin-synthase sulfur-carrier protein]-C-terminal-Gly-aminoethanethioate + cyclic pyranopterin phosphate + H2O = molybdopterin + 2 [molybdopterin-synthase sulfur-carrier protein]-C-terminal Gly-Gly + 2 H(+) [RHEA:26333]
Member: molybdopterin adenylyltransferase (EC 2.7.7.75). Genes: Ssed_4464 (A8G1U3)
  molybdopterin + ATP + H(+) = adenylyl-molybdopterin + diphosphate [RHEA:31331]
Member: molybdopterin molybdotransferase (EC 2.10.1.1). Genes: Ssed_0120 (A8FPG0), Ssed_4377 (A8G1K6)
  adenylyl-molybdopterin + molybdate = Mo-molybdopterin + AMP + H(+) [RHEA:35047]
Member: GTP 3',8-cyclase (EC 4.1.99.22). Genes: moaA (Ssed_0119, A8FPF9), moaA (Ssed_4402, A8G1N1)
  GTP + AH2 + S-adenosyl-L-methionine = (8S)-3',8-cyclo-7,8-dihydroguanosine 5'-triphosphate + 5'-deoxyadenosine + L-methionine + A + H(+) [RHEA:49576]
Other members. Genes: Ssed_4399 (A8G1M8), Ssed_4401 (A8G1N0)
